Pathway: Butanoate metabolism - Brucella canis ATCC 23365
KEGG pathway bcs00650
Organism: Brucella canis ATCC 23365 (Prokaryotes > Bacteria > Alphaproteobacteria > Brucella)
Projected from a reference pathway through KEGG orthologs, so not all of it need apply to this organism.
Class: Metabolism > Carbohydrate metabolism

GABA (gamma-Aminobutyrate) shunt (module M00027, partly present)
Step 1: L-Glutamate => 4-Aminobutanoate. Reaction R00261. No gene is listed for this step.
Step 2: 4-Aminobutanoate <=> Succinate semialdehyde. 4-Aminobutanoate + Pyruvate <=> Succinate semialdehyde + L-Alanine (R10178, EC 2.6.1.96). Catalysed by 4-aminobutyrate---pyruvate transaminase: BCAN_A0196.
Step 3: Succinate semialdehyde => Succinate. Succinate semialdehyde + NAD+ + H2O <=> Succinate + NADH + H+ (R00713, EC 1.2.1.16). Catalysed by succinate-semialdehyde dehydrogenase / glutarate-semialdehyde dehydrogenase: BCAN_A1683, BCAN_B0402, BCAN_B1099. Alternatively: Succinate semialdehyde + NADP+ + H2O <=> Succinate + NADPH + H+ (R00714, EC 1.2.1.16, 1.2.1.79). Catalysed by succinate-semialdehyde dehydrogenase / glutarate-semialdehyde dehydrogenase: BCAN_A1683, BCAN_B0402, BCAN_B1099.

Further reactions
- Acetyl-CoA <=> Acetoacetyl-CoA. 2 Acetyl-CoA <=> CoA + Acetoacetyl-CoA (R00238, EC 2.3.1.9). Catalysed by acetyl-CoA C-acetyltransferase: BCAN_A1810, BCAN_B0450, BCAN_B0808.
- Acetoacetate <=> (R)-3-Hydroxybutanoate. (R)-3-Hydroxybutanoate + NAD+ <=> Acetoacetate + NADH + H+ (R01361, EC 1.1.1.30). Catalysed by 3-hydroxybutyrate dehydrogenase: BCAN_A1817.
- Acetoacetate => Acetoacetyl-CoA. ATP + Acetoacetate + CoA <=> AMP + Diphosphate + Acetoacetyl-CoA (R01357, EC 6.2.1.16). Catalysed by acetoacetyl-CoA synthetase: BCAN_A0021.
- Succinate <=> Fumarate. Quinone + Succinate <=> Hydroquinone + Fumarate (R02164, EC 1.3.5.1). Catalysed by succinate dehydrogenase flavoprotein subunit: sdhA (BCAN_A1945); succinate dehydrogenase iron-sulfur subunit: BCAN_A1944; succinate dehydrogenase cytochrome b subunit: sdhC (BCAN_A1947); succinate dehydrogenase membrane anchor subunit: sdhD (BCAN_A1946).
- Pyruvate => (S)-2-Acetolactate. (S)-2-Acetolactate + CO2 <=> 2 Pyruvate (R00226, EC 2.2.1.6). Catalysed by acetolactate synthase I/II/III large subunit: ilvB (BCAN_A1421), BCAN_B0965; acetolactate synthase I/III small subunit: ilvN (BCAN_A1420).
- Butanoyl-CoA => Crotonoyl-CoA. Butanoyl-CoA + FAD <=> FADH2 + Crotonoyl-CoA (R01175, EC 1.3.8.1). Catalysed by butyryl-CoA dehydrogenase: acdA (BCAN_B0449).
- Crotonoyl-CoA <=> (S)-3-Hydroxybutanoyl-CoA. (S)-3-Hydroxybutanoyl-CoA <=> Crotonoyl-CoA + H2O (R03026, EC 4.2.1.150, 4.2.1.17). Catalysed by enoyl-CoA hydratase: BCAN_A2226, BCAN_B0223, BCAN_B1110; short-chain-enoyl-CoA hydratase: BCAN_A2093; 3-hydroxyacyl-CoA dehydrogenase / enoyl-CoA hydratase / 3-hydroxybutyryl-CoA epimerase: fadJ (BCAN_B0807).
- (S)-3-Hydroxybutanoyl-CoA <=> Acetoacetyl-CoA. (S)-3-Hydroxybutanoyl-CoA + NAD+ <=> Acetoacetyl-CoA + NADH + H+ (R01975, EC 1.1.1.35). Catalysed by 3-hydroxyacyl-CoA dehydrogenase / enoyl-CoA hydratase / 3-hydroxybutyryl-CoA epimerase: fadJ.
- (S)-3-Hydroxybutanoyl-CoA <=> Acetoacetyl-CoA. (S)-3-Hydroxybutanoyl-CoA + NADP+ <=> Acetoacetyl-CoA + NADPH + H+ (R01976, EC 1.1.1.157). Catalysed by 3-hydroxybutyryl-CoA dehydrogenase: mmgB (BCAN_A2014), mmgB (BCAN_B0224), mmgB (BCAN_B1109).
- (S)-3-Hydroxybutanoyl-CoA <=> (R)-3-Hydroxybutanoyl-CoA (R03276, EC 5.1.2.3). Catalysed by 3-hydroxyacyl-CoA dehydrogenase / enoyl-CoA hydratase / 3-hydroxybutyryl-CoA epimerase: fadJ.
- Succinyl-CoA <=> Succinate. Succinyl-CoA + Acetate <=> Acetyl-CoA + Succinate (R10343, EC 2.8.3.18). Catalysed by succinyl-CoA:acetate CoA-transferase: BCAN_A1073.

Compounds on the reference map, across all species
Pyruvate; Acetyl-CoA; L-Glutamate; 2-Oxoglutarate; Succinate; Succinyl-CoA; Fumarate; Methanol; Butanoyl-CoA; Acetoacetate; Acetone; Succinate semialdehyde; Butanoic acid; Acetoacetyl-CoA; 4-Aminobutanoate; (S)-3-Hydroxy-3-methylglutaryl-CoA; (R)-Malate; Diacetyl; (R)-Acetoin; Crotonoyl-CoA; 4-Hydroxybutanoic acid; (R)-3-Hydroxybutanoate; (S)-3-Hydroxybutanoyl-CoA; Maleic acid; Butanal; (S)-Acetoin; Propan-2-ol; Vinylacetyl-CoA; Glutaconyl-1-CoA; Butanoylphosphate; 2-Hydroxyglutarate; (R,R)-Butane-2,3-diol; (S,S)-Butane-2,3-diol; 2-Hydroxyglutaryl-CoA; (R)-3-Hydroxybutanoyl-CoA; (R)-3-((R)-3-Hydroxybutanoyloxy)butanoate; (S)-2-Acetolactate; 1-Butanol; Poly-beta-hydroxybutyrate; 3-Butynoate; 3-Butyn-1-al; 3-Butyn-1-ol; 4-Hydroxybutyryl-CoA; Methyl acetate; meso-2,3-Butanediol; Propane; Butane

Related pathways
- Glycolysis / Gluconeogenesis; Citrate cycle (TCA cycle); Alanine, aspartate and glutamate metabolism; Arginine and proline metabolism; Pyruvate metabolism; Vitamin B6 metabolism
